L-leucine biosynthesis in Thauera chlorobenzoica

Class: Amino-acid biosynthesis. Proteins placed by automatic annotation (unreviewed entries).

Sub-pathway: L-leucine from 3-methyl-2-oxobutanoate
Step 1 of 4: 2-isopropylmalate synthase (EC 2.3.3.13). Genes: leuA (Tchl_1955, A0A1H5SGR1), leuA (Tchl_0097, A0A1H5WYF3)
  3-methyl-2-oxobutanoate + acetyl-CoA + H2O = (2S)-2-isopropylmalate + CoA + H(+) [RHEA:21524]
Step 2 of 4: 3-isopropylmalate dehydratase (EC 4.2.1.33). Genes: leuD (Tchl_3363, A0A1H5THD7), leuC (Tchl_3365, A0A1H5TJ33)
  (2R,3S)-3-isopropylmalate = (2S)-2-isopropylmalate [RHEA:32287]
Step 3 of 4: 3-isopropylmalate dehydrogenase (EC 1.1.1.85). Genes: leuB (Tchl_3362, A0A1H5TJB5)
  (2R,3S)-3-isopropylmalate + NAD(+) = 4-methyl-2-oxopentanoate + CO2 + NADH [RHEA:32271]
Step 4 of 4: branched-chain-amino-acid transaminase (EC 2.6.1.42). Genes: ilvE (Tchl_3287, A0A1H5TNV1)
  L-valine + 2-oxoglutarate = 3-methyl-2-oxobutanoate + L-glutamate [RHEA:24813]
  L-leucine + 2-oxoglutarate = 4-methyl-2-oxopentanoate + L-glutamate [RHEA:18321]
  L-isoleucine + 2-oxoglutarate = (S)-3-methyl-2-oxopentanoate + L-glutamate [RHEA:24801]
